1,4-dihydroxy-2-naphthoate biosynthesis in Lutibacter maritimus

Class: Quinol/quinone metabolism. Proteins placed by automatic annotation (unreviewed entries).

Sub-pathway: 1,4-dihydroxy-2-naphthoate from chorismate
Step 2 of 7: 2-succinyl-5-enolpyruvyl-6-hydroxy-3-cyclohexene-1-carboxylic-acid synthase (EC 2.2.1.9). Genes: menD (SAMN04488006_0312, A0A1I6NP94)
  isochorismate + 2-oxoglutarate + H(+) = 5-enolpyruvoyl-6-hydroxy-2-succinyl-cyclohex-3-ene-1-carboxylate + CO2 [RHEA:25593]
Step 6 of 7: 1,4-dihydroxy-2-naphthoyl-CoA synthase (EC 4.1.3.36). Genes: menB (SAMN04488006_0319, A0A1I6NPL0)
  2-succinylbenzoyl-CoA + H(+) = 1,4-dihydroxy-2-naphthoyl-CoA + H2O [RHEA:26562]
